MapMan bin: Protein translocation > nucleus > nucleocytoplasmic transport > cargo receptor activities
Species: Panicum hallii
Database: MapMan bin assignment (PLAZA 5.0)
Identifier: 23.5.1.2
Parent bin: Protein translocation > nucleus > nucleocytoplasmic transport
Child terms with annotated genes: Protein translocation > nucleus > nucleocytoplasmic transport > cargo receptor activities > import karyopherin (IMPA) (4); Protein translocation > nucleus > nucleocytoplasmic transport > cargo receptor activities > export karyopherin (XPO2) (3); Protein translocation > nucleus > nucleocytoplasmic transport > cargo receptor activities > export karyopherin (XPO3/XPOT) (1); Protein translocation > nucleus > nucleocytoplasmic transport > cargo receptor activities > transport karyopherin (XPO4) (1); Protein translocation > nucleus > nucleocytoplasmic transport > cargo receptor activities > transport karyopherin (XPO5) (1); Protein translocation > nucleus > nucleocytoplasmic transport > cargo receptor activities > export karyopherin (XPO7) (1); Protein translocation > nucleus > nucleocytoplasmic transport > cargo receptor activities > transport karyopherin (TNPO3) (2); Protein translocation > nucleus > nucleocytoplasmic transport > cargo receptor activities > transport karyopherin (PLANTKAP) (1); Protein translocation > nucleus > nucleocytoplasmic transport > cargo receptor activities > import karyopherin (IMB1) (2); Protein translocation > nucleus > nucleocytoplasmic transport > cargo receptor activities > import karyopherin (IMB2) (1); Protein translocation > nucleus > nucleocytoplasmic transport > cargo receptor activities > import karyopherin (IMB3) (2); Protein translocation > nucleus > nucleocytoplasmic transport > cargo receptor activities > import karyopherin (IMB4) (1); Protein translocation > nucleus > nucleocytoplasmic transport > cargo receptor activities > import karyopherin (IMB5) (1); Protein translocation > nucleus > nucleocytoplasmic transport > cargo receptor activities > import karyopherin (KA120) (1); Protein translocation > nucleus > nucleocytoplasmic transport > cargo receptor activities > import karyopherin (SAD2/EMA1) (2); Protein translocation > nucleus > nucleocytoplasmic transport > cargo receptor activities > export karyopherin (XPO1) (2)

Protein translocation > nucleus > nucleocytoplasmic transport > cargo receptor activities > import karyopherin (IMPA) (4):
Pahal.2G493400 Pahal.3G124500 Pahal.5G430900 Pahal.5G481300

Protein translocation > nucleus > nucleocytoplasmic transport > cargo receptor activities > export karyopherin (XPO2) (3):
- Pahal.6G011800
- Pahal.6G011900
- Pahal.9G114200

Protein translocation > nucleus > nucleocytoplasmic transport > cargo receptor activities > export karyopherin (XPO3/XPOT) (1):
- Pahal.2G444700

Protein translocation > nucleus > nucleocytoplasmic transport > cargo receptor activities > transport karyopherin (XPO4) (1):
- Pahal.9G221800

Protein translocation > nucleus > nucleocytoplasmic transport > cargo receptor activities > transport karyopherin (XPO5) (1):
Pahal.5G358700

Protein translocation > nucleus > nucleocytoplasmic transport > cargo receptor activities > export karyopherin (XPO7) (1):
Pahal.4G064400

Protein translocation > nucleus > nucleocytoplasmic transport > cargo receptor activities > transport karyopherin (TNPO3) (2):
- Pahal.9G221300
- Pahal.8G201200

Protein translocation > nucleus > nucleocytoplasmic transport > cargo receptor activities > transport karyopherin (PLANTKAP) (1):
Pahal.8G263700

Protein translocation > nucleus > nucleocytoplasmic transport > cargo receptor activities > import karyopherin (IMB1) (2):
Pahal.3G323800, Pahal.3G467500

Protein translocation > nucleus > nucleocytoplasmic transport > cargo receptor activities > import karyopherin (IMB2) (1):
Pahal.7G349500

Protein translocation > nucleus > nucleocytoplasmic transport > cargo receptor activities > import karyopherin (IMB3) (2):
- Pahal.2G422900
- Pahal.9G125400

Protein translocation > nucleus > nucleocytoplasmic transport > cargo receptor activities > import karyopherin (IMB4) (1):
Pahal.9G524000

Protein translocation > nucleus > nucleocytoplasmic transport > cargo receptor activities > import karyopherin (IMB5) (1):
Pahal.7G266200

Protein translocation > nucleus > nucleocytoplasmic transport > cargo receptor activities > import karyopherin (KA120) (1):
- Pahal.2G499200

Protein translocation > nucleus > nucleocytoplasmic transport > cargo receptor activities > import karyopherin (SAD2/EMA1) (2):
- Pahal.1G199200
- Pahal.7G101600

Protein translocation > nucleus > nucleocytoplasmic transport > cargo receptor activities > export karyopherin (XPO1) (2):
- Pahal.9G003700
- Pahal.2G105300
